Organism: Setaria italica
Source: MapMan bin assignment (PLAZA 5.0)

Genes assigned to this bin (1):
- Seita.J014900

MapMan bin: Protein biosynthesis > organelle machinery > plastidial ribosome > large ribosomal subunit proteome > component psRPL16
Identifier: 17.7.2.1.14
Parent bin: Protein biosynthesis > organelle machinery > plastidial ribosome > large ribosomal subunit proteome
